Tyrosine metabolism - Nitrosopumilus ureiphilus
KEGG pathway nue00350
Organism: Nitrosopumilus ureiphilus (Prokaryotes > Archaea > Nitrososphaerota > Nitrosopumilus)
Derived from the reference map by orthology, which does not show that the pathway is active here.
Class: Metabolism > Amino acid metabolism

[Reactions]
  L-Tyrosine <=> 3-(4-Hydroxyphenyl)pyruvate. L-Tyrosine + 2-Oxoglutarate <=> 3-(4-Hydroxyphenyl)pyruvate + L-Glutamate (R00734, EC 2.6.1.1, 2.6.1.9). Catalysed by aspartate aminotransferase: C5F50_04185, C5F50_06425, C5F50_10600; histidinol-phosphate aminotransferase: hisC (C5F50_11400).
  L-Tyrosine => 3,4-Dihydroxy-L-phenylalanine. L-Tyrosine + Oxygen <=> 3,4-Dihydroxy-L-phenylalanine + H2O (R00731, EC 1.14.18.1). Catalysed by tyrosinase: C5F50_10960.
  5,6-Dihydroxyindole => Indole-5,6-quinone. 2 5,6-Dihydroxyindole + Oxygen <=> 2 Indole-5,6-quinone + 2 H2O (R04884, EC 1.14.18.1). Catalysed by tyrosinase: C5F50_10960.
  L-Tyrosine => Dopaquinone. 3,4-Dihydroxy-L-phenylalanine + L-Tyrosine + Oxygen <=> Dopaquinone + 3,4-Dihydroxy-L-phenylalanine + H2O (R02078, EC 1.14.18.1). Catalysed by tyrosinase: C5F50_10960.
  Succinate semialdehyde => Succinate. Succinate semialdehyde + NAD+ + H2O <=> Succinate + NADH + H+ (R00713, EC 1.2.1.16). Catalysed by succinate-semialdehyde dehydrogenase / glutarate-semialdehyde dehydrogenase: C5F50_11695.
  Succinate semialdehyde => Succinate. Succinate semialdehyde + NADP+ + H2O <=> Succinate + NADPH + H+ (R00714, EC 1.2.1.16, 1.2.1.79). Catalysed by succinate-semialdehyde dehydrogenase / glutarate-semialdehyde dehydrogenase: C5F50_11695.
  3,4-Dihydroxyphenylethyleneglycol <=> 3,4-Dihydroxymandelaldehyde. 3,4-Dihydroxyphenylethyleneglycol + NAD+ <=> 3,4-Dihydroxymandelaldehyde + NADH + H+ (R04880, EC 1.1.1.1). Catalysed by alcohol dehydrogenase, propanol-preferring: C5F50_03800, C5F50_09145.
